One subsystem of Gut microbiome atlas model msp_0988, a genome-scale metabolic model of unclassified Oscillibacter (metagenomic species pangenome msp_0988): 3 reactions.
The model file names no subsystems; reactions are grouped by the subsystem or pathway that their identifiers have in BiGG, VMH, KEGG or MetaCyc, so a group may be only a fragment of its pathway.

1. D-Fructose 6-phosphate:D-glyceraldehyde-3-phosphate glycolaldehyde, EC 2.2.1.1
   D-fructose-6-phosphate + Glyceraldehyde3-phosphate ⇌ D-Xylulose5-phosphate + D-Erythrose4-phosphate  (cytosol)

2. Sedoheptulose 1,7-bisphosphate D-glyceraldehyde-3-phosphate-lyase, EC 4.1.2.13
   Sedoheptulose 1,7-bisphosphate ⇌ Glycerone-phosphate + D-Erythrose4-phosphate  (cytosol)

3. ATP:D-ribulose-5-phosphate 1-phosphotransferase, EC 2.7.1.19
   ATP + D-Ribulose5-phosphate → ADP + D-Ribulose 1,5-bisphosphate  (cytosol)

Subsystem: Carbon fixation in photosynthetic organisms